Txndc8
Organism: Mus musculus (translated from human by orthology)
Evidence: text mining, prediction, high-throughput screens or automatic expansion of pathway diagrams; not curated as such by hand
Identifier: Q69AB2
Protein name: Thioredoxin domain-containing protein 8

Text-mined or predicted regulation:
Transcription factors without a cited paper, each regulates transcription of Txndc8: Atf4 [ReMap, DoRothEA confidence D]; Cebpa, Ctcf, Esr1, Gata2, Hnf4a, Stat1 [PAZAR, DoRothEA confidence D]